Organism: Lupinus albus
Source: MapMan bin assignment (PLAZA 5.0)

Genes assigned to this bin (2):
- Lalb_Chr09g0328791
- Lalb_Chr15g0088591

MapMan bin: Chromatin organisation > DNA methylation > RNA-directed DNA methylation (RdDM) pathway > non-canonical RdDM pathway > siRNA-binding factor (AGO2)
Identifier: 12.5.1.15.2
Parent bin: Chromatin organisation > DNA methylation > RNA-directed DNA methylation (RdDM) pathway > non-canonical RdDM pathway
